Pathway: Inositol phosphate metabolism - Amphiura filiformis
KEGG pathway afil00562
Organism: Amphiura filiformis (Eukaryotes > Animals > other Deuterostomes > Echinoderms)
The steps and any description are KEGG's general ones. This genome's genes are matched to them by orthology.
Only part of this genome's gene assignments is listed here.
Class: Metabolism > Carbohydrate metabolism

[Inositol phosphate metabolism, PI=> PIP2 => Ins(1,4,5)P3 => Ins(1,3,4,5)P4 (module M00130, complete in this genome)]
Step 1: 1-Phosphatidyl-D-myo-inositol => 1-Phosphatidyl-1D-myo-inositol 4-phosphate. ATP + 1-Phosphatidyl-D-myo-inositol <=> ADP + 1-Phosphatidyl-1D-myo-inositol 4-phosphate (R03361, EC 2.7.1.67). Catalysed by phosphatidylinositol 4-kinase A: 140158722; phosphatidylinositol 4-kinase type 2: 140162464; phosphatidylinositol 4-kinase B: 140162489.
Step 2: 1-Phosphatidyl-1D-myo-inositol 4-phosphate => 1-Phosphatidyl-D-myo-inositol 4,5-bisphosphate. ATP + 1-Phosphatidyl-1D-myo-inositol 4-phosphate <=> ADP + 1-Phosphatidyl-D-myo-inositol 4,5-bisphosphate (R03469, EC 2.7.1.68). Catalysed by 1-phosphatidylinositol-4-phosphate 5-kinase: 140142189; phosphatidylinositol-4-phosphate 5-kinase-like protein 1: 140137627.
Step 3: 1-Phosphatidyl-D-myo-inositol 4,5-bisphosphate => D-myo-Inositol 1,4,5-trisphosphate. 1-Phosphatidyl-D-myo-inositol 4,5-bisphosphate + H2O <=> D-myo-Inositol 1,4,5-trisphosphate + 1,2-Diacyl-sn-glycerol (R03435, EC 3.1.4.11). Catalysed by phosphatidylinositol phospholipase C, gamma-1: 140135947; phosphatidylinositol phospholipase C, delta: 140155346; phosphatidylinositol phospholipase C, beta: 140152430; phosphatidylinositol phospholipase C, eta: 140159989.
Step 4: D-myo-Inositol 1,4,5-trisphosphate => 1D-myo-Inositol 1,3,4,5-tetrakisphosphate. ATP + D-myo-Inositol 1,4,5-trisphosphate <=> ADP + 1D-myo-Inositol 1,3,4,5-tetrakisphosphate (R03433, EC 2.7.1.127). Catalysed by 1D-myo-inositol-triphosphate 3-kinase: 140153782.

[Inositol phosphate metabolism, Ins(1,3,4,5)P4 => Ins(1,3,4)P3 => myo-inositol (module M00131, complete in this genome)]
Step 1: 1D-myo-Inositol 1,3,4,5-tetrakisphosphate => 1D-myo-Inositol 1,3,4-trisphosphate. 1D-myo-Inositol 1,3,4,5-tetrakisphosphate + H2O <=> 1D-myo-Inositol 1,3,4-trisphosphate + Orthophosphate (R03430, EC 3.1.3.56). Catalysed by inositol polyphosphate 5-phosphatase INPP5A: 140160277; inositol polyphosphate 5-phosphatase INPP5J/K: 140155405.
Step 2: 1D-myo-Inositol 1,3,4-trisphosphate => D-myo-Inositol 3,4-bisphosphate. 1D-myo-Inositol 1,3,4-trisphosphate + H2O <=> D-myo-Inositol 3,4-bisphosphate + Orthophosphate (R03427, EC 3.1.3.57). Catalysed by inositol polyphosphate 1-phosphatase: 140162532.
Step 3: D-myo-Inositol 3,4-bisphosphate => 1D-myo-Inositol 3-phosphate. D-myo-Inositol 3,4-bisphosphate + H2O <=> 1D-myo-Inositol 3-phosphate + Orthophosphate (R04372, EC 3.1.3.66). Catalysed by inositol polyphosphate-4-phosphatase: 140160690.
Step 4: 1D-myo-Inositol 3-phosphate => myo-Inositol. 1D-myo-Inositol 3-phosphate + H2O <=> myo-Inositol + Orthophosphate (R01187, EC 3.1.3.25). Catalysed by myo-inositol-1(or 4)-monophosphatase: 140142076.

[Inositol phosphate metabolism, Ins(1,3,4)P3 => phytate (module M00132, complete in this genome)]
Step 1: 1D-myo-Inositol 1,3,4-trisphosphate => 1D-myo-Inositol 1,3,4,6-tetrakisphosphate. ATP + 1D-myo-Inositol 1,3,4-trisphosphate <=> ADP + 1D-myo-Inositol 1,3,4,6-tetrakisphosphate (R03429, EC 2.7.1.159). Catalysed by inositol-1,3,4-trisphosphate 5/6-kinase / inositol-tetrakisphosphate 1-kinase: 140153650.
Step 2: 1D-myo-Inositol 1,3,4,6-tetrakisphosphate => 1D-myo-Inositol 1,3,4,5,6-pentakisphosphate. ATP + 1D-myo-Inositol 1,3,4,6-tetrakisphosphate <=> ADP + 1D-myo-Inositol 1,3,4,5,6-pentakisphosphate (R03478, EC 2.7.1.140). Catalysed by inositol-polyphosphate multikinase: 140171191.
Step 3: 1D-myo-Inositol 1,3,4,5,6-pentakisphosphate => Phytic acid. Phytic acid + ADP <=> 1D-myo-Inositol 1,3,4,5,6-pentakisphosphate + ATP (R05202, EC 2.7.1.158). Catalysed by inositol-pentakisphosphate 2-kinase: 140147580.

[Further reactions]
  1-Phosphatidyl-D-myo-inositol => Inositol 1-phosphate. 1-Phosphatidyl-D-myo-inositol + H2O <=> Inositol 1-phosphate + 1,2-Diacyl-sn-glycerol (R03332, EC 3.1.4.11). Catalysed by phosphatidylinositol phospholipase C, gamma-1: 140135947; phosphatidylinositol phospholipase C, delta: 140155346; phosphatidylinositol phospholipase C, beta: 140152430; phosphatidylinositol phospholipase C, eta: 140159989.
  Inositol 1-phosphate => myo-Inositol. Inositol 1-phosphate + H2O <=> myo-Inositol + Orthophosphate (R01185, EC 3.1.3.25). Catalysed by myo-inositol-1(or 4)-monophosphatase: 140142076.
  myo-Inositol <=> 2,4,6/3,5-Pentahydroxycyclohexanone. myo-Inositol + NAD+ <=> 2,4,6/3,5-Pentahydroxycyclohexanone + NADH + H+ (R01183, EC 1.1.1.18). Catalysed by myo-inositol 2-dehydrogenase / D-chiro-inositol 1-dehydrogenase: 140154566, 140155503.
  3-Oxopropanoate => Acetyl-CoA. 3-Oxopropanoate + CoA + NAD+ <=> Acetyl-CoA + CO2 + NADH + H+ (R00705, EC 1.2.1.18, 1.2.1.27). Catalysed by malonate-semialdehyde dehydrogenase (acetylating) / methylmalonate-semialdehyde dehydrogenase: 140152801.
  3-Oxopropanoate => Acetyl-CoA. 3-Oxopropanoate + CoA + NADP+ <=> Acetyl-CoA + CO2 + NADPH + H+ (R00706, EC 1.2.1.18). Catalysed by malonate-semialdehyde dehydrogenase (acetylating) / methylmalonate-semialdehyde dehydrogenase: 140152801.
  Glycerone phosphate => D-Glyceraldehyde 3-phosphate. D-Glyceraldehyde 3-phosphate <=> Glycerone phosphate (R01015, EC 5.3.1.1). Catalysed by triosephosphate isomerase (TIM): 140157387.
  myo-Inositol => D-Glucuronate. myo-Inositol + Oxygen <=> D-Glucuronate + H2O (R01184, EC 1.13.99.1). Catalysed by inositol oxygenase: 140154215.
  myo-Inositol => 1-Phosphatidyl-D-myo-inositol. CDP-diacylglycerol + myo-Inositol <=> CMP + 1-Phosphatidyl-D-myo-inositol (R01802, EC 2.7.8.11). Catalysed by CDP-diacylglycerol--inositol 3-phosphatidyltransferase: 140138268.
  1-Phosphatidyl-D-myo-inositol => 1-Phosphatidyl-1D-myo-inositol 3-phosphate. ATP + 1-Phosphatidyl-D-myo-inositol <=> ADP + 1-Phosphatidyl-1D-myo-inositol 3-phosphate (R03362, EC 2.7.1.137, 2.7.1.154). Catalysed by phosphatidylinositol 3-kinase: 140159282; phosphatidylinositol-4-phosphate 3-kinase: 140168454.
  1-Phosphatidyl-D-myo-inositol 4,5-bisphosphate => 1-Phosphatidyl-1D-myo-inositol 4-phosphate. 1-Phosphatidyl-D-myo-inositol 4,5-bisphosphate + H2O <=> 1-Phosphatidyl-1D-myo-inositol 4-phosphate + Orthophosphate (R04404, EC 3.1.3.36). Catalysed by inositol polyphosphate 5-phosphatase INPP5B/F: 140158065; inositol polyphosphate 5-phosphatase INPP5E: 140137838.
  1-Phosphatidyl-1D-myo-inositol 4-phosphate => 1-Phosphatidyl-1D-myo-inositol 3,4-bisphosphate. ATP + 1-Phosphatidyl-1D-myo-inositol 4-phosphate <=> ADP + 1-Phosphatidyl-1D-myo-inositol 3,4-bisphosphate (R05795, EC 2.7.1.154). Catalysed by phosphatidylinositol-4-phosphate 3-kinase: 140168454.
  1-Phosphatidyl-1D-myo-inositol 3,4-bisphosphate => 1-Phosphatidyl-1D-myo-inositol 3-phosphate. 1-Phosphatidyl-1D-myo-inositol 3,4-bisphosphate + H2O <=> 1-Phosphatidyl-1D-myo-inositol 3-phosphate + Orthophosphate (R07299, EC 3.1.3.66). Catalysed by inositol polyphosphate-4-phosphatase: 140160690.
  1-Phosphatidyl-1D-myo-inositol 3,5-bisphosphate => 1-Phosphatidyl-1D-myo-inositol 5-phosphate. 1-Phosphatidyl-1D-myo-inositol 3,5-bisphosphate + H2O <=> 1-Phosphatidyl-1D-myo-inositol 5-phosphate + Orthophosphate (R10928, EC 3.1.3.95). Catalysed by myotubularin-related protein 1/2: 140160991; myotubularin-related protein 3/4: 140164548; myotubularin-related protein 6/7/8: 140161333; myotubularin-related protein 14: 140148935.
  1-Phosphatidyl-1D-myo-inositol 5-phosphate => 1-Phosphatidyl-D-myo-inositol 4,5-bisphosphate. ATP + 1-Phosphatidyl-1D-myo-inositol 5-phosphate <=> ADP + 1-Phosphatidyl-D-myo-inositol 4,5-bisphosphate (R05803, EC 2.7.1.149). Catalysed by 1-phosphatidylinositol-5-phosphate 4-kinase: 140159387.
  1-Phosphatidyl-D-myo-inositol 4,5-bisphosphate => Phosphatidylinositol-3,4,5-trisphosphate. ATP + 1-Phosphatidyl-D-myo-inositol 4,5-bisphosphate <=> ADP + Phosphatidylinositol-3,4,5-trisphosphate (R04545, EC 2.7.1.153). Catalysed by phosphatidylinositol-4,5-bisphosphate 3-kinase catalytic subunit alpha/beta/delta: 140161246.
  Phosphatidylinositol-3,4,5-trisphosphate => 1-Phosphatidyl-1D-myo-inositol 3,4-bisphosphate. Phosphatidylinositol-3,4,5-trisphosphate + H2O <=> 1-Phosphatidyl-1D-myo-inositol 3,4-bisphosphate + Orthophosphate (R09827, EC 3.1.3.36, 3.1.3.86). Catalysed by inositol polyphosphate 5-phosphatase INPP5B/F: 140158065; phosphatidylinositol-3,4,5-trisphosphate 5-phosphatase 2: 140154788; inositol polyphosphate 5-phosphatase INPP5E: 140137838.
  1-Phosphatidyl-1D-myo-inositol 3,5-bisphosphate => 1-Phosphatidyl-1D-myo-inositol 3-phosphate. 1-Phosphatidyl-1D-myo-inositol 3,5-bisphosphate + H2O <=> 1-Phosphatidyl-1D-myo-inositol 3-phosphate + Orthophosphate (R12124, EC 3.1.3.-). Catalysed by phosphatidylinositol 3,5-bisphosphate 5-phosphatase: 140157127.
  1-Phosphatidyl-1D-myo-inositol 4-phosphate => 1-Phosphatidyl-D-myo-inositol. 1-Phosphatidyl-1D-myo-inositol 4-phosphate + H2O <=> 1-Phosphatidyl-D-myo-inositol + Orthophosphate (R11680, EC 3.1.3.-). Catalysed by phosphatidylinositol 4-phosphatase: 140146277; phosphatidylinositol 4-phosphatase: 140148623.
  D-myo-Inositol 1,4,5-trisphosphate => 1D-myo-Inositol 1,4-bisphosphate. D-myo-Inositol 1,4,5-trisphosphate + H2O <=> 1D-myo-Inositol 1,4-bisphosphate + Orthophosphate (R03394, EC 3.1.3.56). Catalysed by inositol polyphosphate 5-phosphatase INPP5A: 140160277; inositol polyphosphate 5-phosphatase INPP5J/K: 140155405.
  1D-myo-Inositol 1,4-bisphosphate => myo-Inositol 4-phosphate. 1D-myo-Inositol 1,4-bisphosphate + H2O <=> myo-Inositol 4-phosphate + Orthophosphate (R03393, EC 3.1.3.57). Catalysed by inositol polyphosphate 1-phosphatase: 140162532.
  myo-Inositol 4-phosphate => myo-Inositol. myo-Inositol 4-phosphate + H2O <=> myo-Inositol + Orthophosphate (R01186, EC 3.1.3.25). Catalysed by myo-inositol-1(or 4)-monophosphatase: 140142076.
  D-myo-Inositol 1,4,5-trisphosphate => 1D-myo-Inositol 1,4,5,6-tetrakisphosphate. ATP + D-myo-Inositol 1,4,5-trisphosphate <=> ADP + 1D-myo-Inositol 1,4,5,6-tetrakisphosphate (R05800, EC 2.7.1.151). Catalysed by inositol-polyphosphate multikinase: 140171191.
  1D-myo-Inositol 1,4,5,6-tetrakisphosphate => 1D-myo-Inositol 1,3,4,5,6-pentakisphosphate. ATP + 1D-myo-Inositol 1,4,5,6-tetrakisphosphate <=> ADP + 1D-myo-Inositol 1,3,4,5,6-pentakisphosphate (R05801, EC 2.7.1.151). Catalysed by inositol-polyphosphate multikinase: 140171191.
  1D-myo-Inositol 1,3,4,5-tetrakisphosphate => D-myo-Inositol 1,4,5-trisphosphate. 1D-myo-Inositol 1,3,4,5-tetrakisphosphate + H2O <=> D-myo-Inositol 1,4,5-trisphosphate + Orthophosphate (R03434, EC 3.1.3.62). Catalysed by multiple inositol-polyphosphate phosphatase / 2,3-bisphosphoglycerate 3-phosphatase: 140144880.
  1D-myo-Inositol 1,3,4-trisphosphate => 1D-myo-Inositol 1,3,4,5-tetrakisphosphate. ATP + 1D-myo-Inositol 1,3,4-trisphosphate <=> ADP + 1D-myo-Inositol 1,3,4,5-tetrakisphosphate (R03428, EC 2.7.1.159). Catalysed by inositol-1,3,4-trisphosphate 5/6-kinase / inositol-tetrakisphosphate 1-kinase: 140153650.
  Phytic acid => 1-Diphosinositol pentakisphosphate. ATP + Phytic acid <=> ADP + 1-Diphosinositol pentakisphosphate (R05799, EC 2.7.4.24). Catalysed by inositol-hexakisphosphate/diphosphoinositol-pentakisphosphate 1-kinase: 140142084.
  1-Diphosinositol pentakisphosphate => 1D-myo-Inositol 1,5-bis(diphosphate) 2,3,4,6-tetrakisphosphate. ATP + 1-Diphosinositol pentakisphosphate <=> ADP + 1D-myo-Inositol 1,5-bis(diphosphate) 2,3,4,6-tetrakisphosphate (R10548, EC 2.7.4.21). Catalysed by inositol-hexakisphosphate 5-kinase: 140162605.
  Phytic acid => 5-PP-InsP5. ATP + Phytic acid <=> ADP + 5-PP-InsP5 (R09087, EC 2.7.4.21). Catalysed by inositol-hexakisphosphate 5-kinase: 140162605.
  5-PP-InsP5 => 1D-myo-Inositol 1,5-bis(diphosphate) 2,3,4,6-tetrakisphosphate. ATP + 5-PP-InsP5 <=> ADP + 1D-myo-Inositol 1,5-bis(diphosphate) 2,3,4,6-tetrakisphosphate (R08964, EC 2.7.4.24). Catalysed by inositol-hexakisphosphate/diphosphoinositol-pentakisphosphate 1-kinase: 140142084.
  1D-myo-Inositol 3,4,5,6-tetrakisphosphate <=> 1D-myo-Inositol 1,3,4,5,6-pentakisphosphate. ATP + 1D-myo-Inositol 3,4,5,6-tetrakisphosphate <=> ADP + 1D-myo-Inositol 1,3,4,5,6-pentakisphosphate (R03479, EC 2.7.1.134). Catalysed by inositol-1,3,4-trisphosphate 5/6-kinase / inositol-tetrakisphosphate 1-kinase: 140153650.
  D-Glucose 6-phosphate <=> 1D-myo-Inositol 3-phosphate (R07324, EC 5.5.1.4). Catalysed by myo-inositol-1-phosphate synthase: 140165642.
  1D-chiro-Inositol <=> 1-Keto-D-chiro-inositol. 1D-chiro-Inositol + NAD+ <=> 1-Keto-D-chiro-inositol + NADH + H+ (R09951, EC 1.1.1.369). Catalysed by myo-inositol 2-dehydrogenase / D-chiro-inositol 1-dehydrogenase: 140154566, 140155503.

[Modules complete in this genome]
  Inositol phosphate metabolism, PI=> PIP2 => Ins(1,4,5)P3 => Ins(1,3,4,5)P4 (M00130)
  Inositol phosphate metabolism, Ins(1,3,4,5)P4 => Ins(1,3,4)P3 => myo-inositol (M00131)
  Inositol phosphate metabolism, Ins(1,3,4)P3 => phytate (M00132)
